Wybutosine-tRNA(Phe) biosynthesis in Climacteris rufus

Class: tRNA modification. Proteins placed by automatic annotation (unreviewed entries).

Member: tRNA 4-demethylwyosine synthase (AdoMet-dependent) (EC 4.1.3.44). Genes: Tyw1 (CLIRUF_R03853, A0A7K6QWA9)
  N(1)-methylguanosine(37) in tRNA(Phe) + pyruvate + S-adenosyl-L-methionine = 4-demethylwyosine(37) in tRNA(Phe) + 5'-deoxyadenosine + L-methionine + CO2 + H2O [RHEA:36347]
Member: tRNA(Phe) 7-[(3-amino-3-carboxypropyl)-4-demethylwyosine(37)-N(4)]-methyltransferase (EC 2.1.1.282). Genes: Tyw3 (CLIRUF_R12802, A0A7K6RBP5)
  4-demethyl-7-[(3S)-3-amino-3-carboxypropyl]wyosine(37) in tRNA(Phe) + S-adenosyl-L-methionine = 7-[(3S)-3-amino-3-carboxypropyl]wyosine(37) in tRNA(Phe) + S-adenosyl-L-homocysteine + H(+) [RHEA:36635]
Member: tRNA(Phe) {7-[3-amino-3-(methoxycarbonyl)propyl]wyosine(37)-N}-methoxycarbonyltransferase (EC 2.3.1.231); tRNA(Phe) [7-(3-amino-3-carboxypropyl)wyosine(37)-O]-methyltransferase (EC 2.1.1.290). Genes: Lcmt2 (CLIRUF_R00443, A0A7K6QGZ8)
  7-[(3S)-(3-amino-3-methoxycarbonyl)propyl]wyosine(37) in tRNA(Phe) + S-adenosyl-L-methionine + CO2 = wybutosine(37) in tRNA(Phe) + S-adenosyl-L-homocysteine + 2 H(+) [RHEA:37119]
  7-[(3S)-3-amino-3-carboxypropyl]wyosine(37) in tRNA(Phe) + S-adenosyl-L-methionine = 7-[(3S)-(3-amino-3-methoxycarbonyl)propyl]wyosine(37) in tRNA(Phe) + S-adenosyl-L-homocysteine [RHEA:36903]
